Organism: Saccharum spontaneum
Source: MapMan bin assignment (PLAZA 5.0)

Genes assigned to this bin (6):
Sspon.03G0007070-2B, Sspon.03G0007070-1P, Sspon.03G0007070-4D, Sspon.03G0007070-3C, Sspon.03G0007070-1A, Sspon.07G0035500-1D

MapMan bin: Protein biosynthesis > organelle machinery > mitochondrial ribosome > large ribosomal subunit proteome > component mtRPL20
Identifier: 17.7.1.1.19
Parent bin: Protein biosynthesis > organelle machinery > mitochondrial ribosome > large ribosomal subunit proteome
